A KEGG organism pathway
Organism: Pseudomonas izuensis (Prokaryotes > Bacteria > other Gammaproteobacteria > Pseudomonas)
Genes are placed on KEGG's reference pathway by orthology. The organism may not use every step.

## Reaction sequence 1
1. Oxaloacetate + Propanoyl-CoA <=> 2-Methylcitrate. 2-Methylcitrate + CoA <=> Propanoyl-CoA + Oxaloacetate + H2O (R00931, EC 2.3.3.5). Catalysed by 2-methylcitrate synthase: prpC (LAB08_R15620).
2. 2-Methylcitrate => 2-Methyl-trans-aconitate. 2-Methylcitrate <=> 2-Methyl-trans-aconitate + H2O (R11263, EC 4.2.1.117). Catalysed by 2-methylcitrate dehydratase (2-methyl-trans-aconitate forming): acnD (LAB08_R15630).
3. 2-Methyl-trans-aconitate <=> (Z)-But-2-ene-1,2,3-tricarboxylate (R11264, EC 5.3.3.-). Catalysed by 2-methylaconitate isomerase: prpF (LAB08_R15640).
* Alternative to steps 2-3: 2-Methylcitrate => (Z)-But-2-ene-1,2,3-tricarboxylate. 2-Methylcitrate <=> (Z)-But-2-ene-1,2,3-tricarboxylate + H2O (R04424, EC 4.2.1.79). Catalysed by 2-methylcitrate dehydratase: prpD (LAB08_R15650).
4. (Z)-But-2-ene-1,2,3-tricarboxylate <=> (2S,3R)-3-Hydroxybutane-1,2,3-tricarboxylate. (2S,3R)-3-Hydroxybutane-1,2,3-tricarboxylate <=> (Z)-But-2-ene-1,2,3-tricarboxylate + H2O (R04425, EC 4.2.1.99). Catalysed by aconitate hydratase 2 / 2-methylisocitrate dehydratase: acnB (LAB08_R24760), acnB (LAB08_R29080), acnB (LAB08_R32180).
5. (2S,3R)-3-Hydroxybutane-1,2,3-tricarboxylate <=> Succinate. (2S,3R)-3-Hydroxybutane-1,2,3-tricarboxylate <=> Pyruvate + Succinate (R00409, EC 4.1.3.30). Catalysed by methylisocitrate lyase: prpB (LAB08_R15610).
6. Succinate => Fumarate. Quinone + Succinate <=> Hydroquinone + Fumarate (R02164, EC 1.3.5.1). Catalysed by succinate dehydrogenase flavoprotein subunit: LAB08_R45160; succinate dehydrogenase iron-sulfur subunit: LAB08_R45150; succinate dehydrogenase cytochrome b subunit: sdhC (LAB08_R45180); succinate dehydrogenase membrane anchor subunit: sdhD (LAB08_R45170).
7. Fumarate => (S)-Malate. (S)-Malate <=> Fumarate + H2O (R01082, EC 4.2.1.2). Catalysed by fumarate hydratase, class I: LAB08_R49090; fumarate hydratase, class II: LAB08_R07740, LAB08_R14800.
8. (S)-Malate => Oxaloacetate. (S)-Malate + Quinone <=> Oxaloacetate + Hydroquinone (R00361, EC 1.1.5.4). Catalysed by malate dehydrogenase (quinone): mqo (LAB08_R36860), mqo (LAB08_R51230).

## Further reactions
* Propanoyl-CoA <=> Propenoyl-CoA. Electron-transferring flavoprotein + Propanoyl-CoA <=> Reduced electron-transferring flavoprotein + Propenoyl-CoA (R04432, EC 1.3.8.1). Catalysed by butyryl-CoA dehydrogenase: LAB08_R27340.
* Propenoyl-CoA <=> 3-Hydroxypropionyl-CoA. 3-Hydroxypropionyl-CoA <=> Propenoyl-CoA + H2O (R03045, EC 4.2.1.17). Catalysed by enoyl-CoA hydratase: LAB08_R41720, LAB08_R27350; 3-hydroxyacyl-CoA dehydrogenase / enoyl-CoA hydratase / 3-hydroxybutyryl-CoA epimerase: LAB08_R43840; 3-hydroxyacyl-CoA dehydrogenase / enoyl-CoA hydratase / 3-hydroxybutyryl-CoA epimerase / enoyl-CoA isomerase: fadB (LAB08_R16830).
* 3-Oxopropanoate => Acetyl-CoA. 3-Oxopropanoate + CoA + NAD+ <=> Acetyl-CoA + CO2 + NADH + H+ (R00705, EC 1.2.1.18, 1.2.1.27). Catalysed by malonate-semialdehyde dehydrogenase (acetylating) / methylmalonate-semialdehyde dehydrogenase: LAB08_R06400, LAB08_R06510, LAB08_R22070, LAB08_R33700, LAB08_R34110.
* 3-Oxopropanoate => Acetyl-CoA. 3-Oxopropanoate + CoA + NADP+ <=> Acetyl-CoA + CO2 + NADPH + H+ (R00706, EC 1.2.1.18). Catalysed by malonate-semialdehyde dehydrogenase (acetylating) / methylmalonate-semialdehyde dehydrogenase: LAB08_R06400, LAB08_R06510, LAB08_R22070, LAB08_R33700, LAB08_R34110.
* Propanoyl-CoA <=> Propionyladenylate. Propionyladenylate + CoA <=> AMP + Propanoyl-CoA (R00926, EC 6.2.1.1). Catalysed by acetyl-CoA synthetase: acs (LAB08_R52140), acs (LAB08_R22250), LAB08_R27310, LAB08_R34100, acs (LAB08_R47520).
* Propionyladenylate <=> Propanoate. ATP + Propanoate <=> Diphosphate + Propionyladenylate (R01354, EC 6.2.1.1). Catalysed by acetyl-CoA synthetase: acs, LAB08_R27310, LAB08_R34100.
* Propanoate <=> Propanoyl-CoA. ATP + Propanoate + CoA <=> ADP + Orthophosphate + Propanoyl-CoA (R00920, EC 6.2.1.13). Catalysed by acetate---CoA ligase (ADP-forming): LAB08_R27890.
* Propanoyl phosphate <=> Propanoyl-CoA. Propanoyl-CoA + Orthophosphate <=> Propanoyl phosphate + CoA (R00921, EC 2.3.1.8). Catalysed by phosphate acetyltransferase: pta (LAB08_R08030).
* Thiamin diphosphate + 2-Oxobutanoate => 2-(alpha-Hydroxypropyl)thiamine diphosphate. 2-Oxobutanoate + Thiamin diphosphate <=> 2-(alpha-Hydroxypropyl)thiamine diphosphate + CO2 (R10996, EC 1.2.4.4). Catalysed by 2-oxoisovalerate dehydrogenase E1 component subunit alpha: LAB08_R32640; 2-oxoisovalerate dehydrogenase E1 component subunit beta: LAB08_R32650.
* 2-(alpha-Hydroxypropyl)thiamine diphosphate + Enzyme N6-(lipoyl)lysine <=> Enzyme N6-(S-propyldihydrolipoyl)lysine + Thiamin diphosphate (R10997, EC 1.2.4.4). Catalysed by 2-oxoisovalerate dehydrogenase E1 component subunit alpha: LAB08_R32640; 2-oxoisovalerate dehydrogenase E1 component subunit beta: LAB08_R32650.
* Enzyme N6-(S-propyldihydrolipoyl)lysine => Enzyme N6-(dihydrolipoyl)lysine + Propanoyl-CoA. Propanoyl-CoA + Enzyme N6-(dihydrolipoyl)lysine <=> CoA + Enzyme N6-(S-propyldihydrolipoyl)lysine (R10998, EC 2.3.1.168). Catalysed by 2-oxoisovalerate dehydrogenase E2 component (dihydrolipoyl transacylase): LAB08_R32660.
* Enzyme N6-(dihydrolipoyl)lysine => Enzyme N6-(lipoyl)lysine. Enzyme N6-(dihydrolipoyl)lysine + NAD+ <=> Enzyme N6-(lipoyl)lysine + NADH + H+ (R07618, EC 1.8.1.4). Catalysed by dihydrolipoyl dehydrogenase: lpdA (LAB08_R60120), lpdA (LAB08_R32670), lpdA (LAB08_R45120).
* Propenoyl-CoA => Propanoyl-CoA. Propanoyl-CoA + NADP+ <=> Propenoyl-CoA + NADPH + H+ (R00919, EC 1.3.1.-). Catalysed by acrylyl-CoA reductase (NADPH): LAB08_R26530.
* 3-Oxopropanoate <=> beta-Alanine. L-Alanine + 3-Oxopropanoate <=> Pyruvate + beta-Alanine (R00907, EC 2.6.1.18). Catalysed by beta-alanine--pyruvate transaminase: LAB08_R06390.
* beta-Alanine <=> 3-Oxopropanoate. beta-Alanine + 2-Oxoglutarate <=> 3-Oxopropanoate + L-Glutamate (R00908, EC 2.6.1.19). Catalysed by 4-aminobutyrate aminotransferase / (S)-3-amino-2-methylpropionate transaminase / 5-aminovalerate transaminase: LAB08_R10100.
* Acetyl-CoA => Malonyl-CoA. ATP + Acetyl-CoA + HCO3- <=> ADP + Orthophosphate + Malonyl-CoA (R00742, EC 6.4.1.2). Catalysed by acetyl-CoA carboxylase, biotin carboxylase subunit: accC (LAB08_R05770); acetyl-CoA carboxylase carboxyl transferase subunit alpha: LAB08_R11000; acetyl-CoA carboxylase carboxyl transferase subunit beta: LAB08_R18000; acetyl-CoA carboxylase biotin carboxyl carrier protein: LAB08_R05780.
* (S)-Methylmalonate semialdehyde => Propanoyl-CoA. (S)-Methylmalonate semialdehyde + CoA + NAD+ <=> Propanoyl-CoA + CO2 + NADH + H+ (R00935, EC 1.2.1.27). Catalysed by malonate-semialdehyde dehydrogenase (acetylating) / methylmalonate-semialdehyde dehydrogenase: LAB08_R06400, LAB08_R06510, LAB08_R22070, LAB08_R33700, LAB08_R34110.
* Succinate <=> Succinyl-CoA. ATP + Succinate + CoA <=> ADP + Orthophosphate + Succinyl-CoA (R00405, EC 6.2.1.5). Catalysed by succinyl-CoA synthetase alpha subunit: sucD (LAB08_R45100); succinyl-CoA synthetase beta subunit: sucC (LAB08_R45110).
* Glycerone phosphate => Methylglyoxal. Glycerone phosphate <=> Methylglyoxal + Orthophosphate (R01016, EC 4.2.3.3). Catalysed by methylglyoxal synthase: LAB08_R48310.
* Hydroxyacetone => Propane-1,2-diol. Propane-1,2-diol + NAD+ <=> Hydroxyacetone + NADH + H+ (R10717, EC 1.1.1.6). Catalysed by glycerol dehydrogenase: LAB08_R23200, LAB08_R25000.
* (S)-Lactaldehyde <=> Methylglyoxal. (S)-Lactaldehyde + NAD+ <=> Methylglyoxal + NADH + H+ (R10715, EC 1.1.1.6). Catalysed by glycerol dehydrogenase: LAB08_R23200, LAB08_R25000.

## Compounds on the reference map, across all species
Acetyl-CoA; Succinate; Thiamin diphosphate; Malonyl-CoA; Succinyl-CoA; beta-Alanine; Propanoyl-CoA; 2-Oxobutanoate; Glycerone phosphate; Propanoate; (S)-Lactate; 3-Oxopropanoate; (S)-Lactaldehyde; Propanal; Acrylic acid; Methylglyoxal; Propane-1,2-diol; (S)-Methylmalonyl-CoA; Propynoate; Lactoyl-CoA; Propenoyl-CoA; 3-Hydroxypropanoate; (R)-Methylmalonyl-CoA; Methylmalonate; 2-Methylcitrate; beta-Alanyl-CoA; Propanoyl phosphate; (Z)-But-2-ene-1,2,3-tricarboxylate; (2S,3R)-3-Hydroxybutane-1,2,3-tricarboxylate; Hydroxyacetone; 3-Hydroxypropionyl-CoA; Propane-1-ol; Propionyladenylate; 2-Hydroxybutanoic acid; 3-Oxopropionyl-CoA; (S)-Methylmalonate semialdehyde; Enzyme N6-(lipoyl)lysine; Enzyme N6-(dihydrolipoyl)lysine; 2-(alpha-Hydroxypropyl)thiamine diphosphate; Enzyme N6-(S-propyldihydrolipoyl)lysine; 2-Methyl-trans-aconitate

Name of this pathway: Propanoate metabolism - Pseudomonas izuensis
KEGG pathway piz00640
Class: Metabolism > Carbohydrate metabolism

## Modules complete in this genome
* Methylcitrate cycle (M00982)

## Related pathways
* Glycolysis / Gluconeogenesis; Citrate cycle (TCA cycle); Glycine, serine and threonine metabolism; Cysteine and methionine metabolism; Valine, leucine and isoleucine degradation; beta-Alanine metabolism; Pyruvate metabolism; C5-Branched dibasic acid metabolism; Pantothenate and CoA biosynthesis
